Vesicle trafficking > endocytic trafficking > ESCRT-mediated sorting > ESCRT-III complex
Daucus carota, MapMan bin assignment (PLAZA 5.0)

Identifier: 22.4.1.3
Parent bin: Vesicle trafficking > endocytic trafficking > ESCRT-mediated sorting
Child terms with annotated genes: Vesicle trafficking > endocytic trafficking > ESCRT-mediated sorting > ESCRT-III complex > component VPS20 (2); Vesicle trafficking > endocytic trafficking > ESCRT-mediated sorting > ESCRT-III complex > component VPS32/SNF7 (4); Vesicle trafficking > endocytic trafficking > ESCRT-mediated sorting > ESCRT-III complex > component VPS2/CHMP2 (4); Vesicle trafficking > endocytic trafficking > ESCRT-mediated sorting > ESCRT-III complex > component VPS24 (2); Vesicle trafficking > endocytic trafficking > ESCRT-mediated sorting > ESCRT-III complex > associated component VPS46/CHMP1 (1); Vesicle trafficking > endocytic trafficking > ESCRT-mediated sorting > ESCRT-III complex > associated component VPS60 (1); Vesicle trafficking > endocytic trafficking > ESCRT-mediated sorting > ESCRT-III complex > associated component FREE1 (2); Vesicle trafficking > endocytic trafficking > ESCRT-mediated sorting > ESCRT-III complex > regulatory component PROS (1)

Vesicle trafficking > endocytic trafficking > ESCRT-mediated sorting > ESCRT-III complex > component VPS20 (2):
DCAR_001476 DCAR_020711

Vesicle trafficking > endocytic trafficking > ESCRT-mediated sorting > ESCRT-III complex > component VPS32/SNF7 (4):
- DCAR_004453
- DCAR_007701
- DCAR_000775
- DCAR_012013

Vesicle trafficking > endocytic trafficking > ESCRT-mediated sorting > ESCRT-III complex > component VPS2/CHMP2 (4):
DCAR_003818 DCAR_011953 DCAR_018499 DCAR_024729

Vesicle trafficking > endocytic trafficking > ESCRT-mediated sorting > ESCRT-III complex > component VPS24 (2):
DCAR_015514, DCAR_018775

Vesicle trafficking > endocytic trafficking > ESCRT-mediated sorting > ESCRT-III complex > associated component VPS46/CHMP1 (1):
DCAR_016181

Vesicle trafficking > endocytic trafficking > ESCRT-mediated sorting > ESCRT-III complex > associated component VPS60 (1):
DCAR_011995

Vesicle trafficking > endocytic trafficking > ESCRT-mediated sorting > ESCRT-III complex > associated component FREE1 (2):
DCAR_010140, DCAR_013883

Vesicle trafficking > endocytic trafficking > ESCRT-mediated sorting > ESCRT-III complex > regulatory component PROS (1):
- DCAR_023485
